Myo-inositol biosynthesis in Nipponia nippon

Class: Polyol metabolism. Proteins placed by automatic annotation (unreviewed entries).

Sub-pathway: myo-inositol from D-glucose 6-phosphate
Step 1 of 2: inositol-3-phosphate synthase (EC 5.5.1.4). Genes: Y956_15542 (A0A091V3N6)
  D-glucose 6-phosphate = 1D-myo-inositol 3-phosphate [RHEA:10716]
Step 2 of 2: inositol-phosphate phosphatase (EC 3.1.3.25). Genes: Y956_15408 (A0A091VKY8)
  a myo-inositol phosphate + H2O = myo-inositol + phosphate [RHEA:24056]
Step 2 of 2: inositol-phosphate phosphatase (EC 3.1.3.25); D-galactose 1-phosphate phosphatase (EC 3.1.3.94). Genes: Y956_16397 (A0A091VNC2)
  a myo-inositol phosphate + H2O = myo-inositol + phosphate [RHEA:24056]
  1D-myo-inositol 5-phosphate + H2O = myo-inositol + phosphate [RHEA:44156]
  1D-myo-inositol 4-phosphate + H2O = myo-inositol + phosphate [RHEA:30735]
  alpha-D-galactose 1-phosphate + H2O = D-galactose + phosphate [RHEA:29315]
  1D-myo-inositol 3-phosphate + H2O = myo-inositol + phosphate [RHEA:30739]
  1D-myo-inositol 6-phosphate + H2O = myo-inositol + phosphate [RHEA:44160]
  1D-myo-inositol 2-phosphate + H2O = myo-inositol + phosphate [RHEA:44152]
  adenosine 2'-phosphate + H2O = adenosine + phosphate [RHEA:37343]
  1D-myo-inositol 1-phosphate + H2O = myo-inositol + phosphate [RHEA:27670]
  glycerol 2-phosphate + H2O = glycerol + phosphate [RHEA:13105]
  alpha-D-glucose 1-phosphate + H2O = D-glucose + phosphate [RHEA:19933]
  scyllo-inositol 1-phosphate + H2O = scyllo-inositol + phosphate [RHEA:82131]
  beta-D-fructose 1-phosphate + H2O = D-fructose + phosphate [RHEA:35603]
  D-glucose 6-phosphate + H2O = D-glucose + phosphate [RHEA:16689]
